# Cell cycle organisation > DNA replication > maturation > auxiliary factor (JHS1/DNA2)

Organism: Acer truncatum
Source: MapMan bin assignment (PLAZA 5.0)

Genes assigned to this bin (3):
- Atru.chr5.51
- Atru.chr5.23
- Atru.chr5.137

Identifier: 13.2.4.4
Parent bin: Cell cycle organisation > DNA replication > maturation
